Organism: Roseinatronobacter S2, genome GCF_029581395.1 (Alphaproteobacteria); 10 of 14 orthologous groups of one pathway present.

- GlnS, Glutamyl-tRNA synthetase (COG0008; EC 6.1.1.17): P8S53_RS06810 (WP_277806388.1, 467 aa), P8S53_RS09360 (WP_277803698.1, 282 aa), P8S53_RS14740 (WP_277804730.1, 442 aa)
- HemB, Delta-aminolevulinic acid dehydratase (porphobilinogen synthase) (COG0113; EC 4.2.1.24): P8S53_RS12585 (WP_277804315.1, 330 aa)
- HemC, Porphobilinogen deaminase (COG0181; EC 2.5.1.61): P8S53_RS02535 (WP_277805601.1, 319 aa)
- HemD, Uroporphyrinogen-III synthase (COG1587; EC 4.2.1.75): P8S53_RS13880 (WP_277804562.1, 246 aa)
- HemE, Uroporphyrinogen-III decarboxylase (COG0407; EC 4.1.1.37): P8S53_RS02540 (WP_277805602.1, 349 aa)
- HemF, Coproporphyrinogen III oxidase, oxygen-dependent (COG0408; EC 1.3.3.3): P8S53_RS01680 (WP_277805441.1, 297 aa)
- HemN, Coproporphyrinogen III oxidase, SAM-dependent (COG0635; EC 1.3.98.3): P8S53_RS01740 (WP_306417854.1, 385 aa), P8S53_RS03470 (WP_277805777.1, 451 aa), P8S53_RS20660 (WP_277807537.1, 449 aa)
- HemJ, Protoporphyrinogen oxidase HemJ (COG1981; EC 1.3.99.-): P8S53_RS01705 (WP_277805446.1, 146 aa), P8S53_RS14180 (WP_277804619.1, 168 aa), P8S53_RS18855 (WP_277806857.1, 175 aa)
- HemH, Protoheme ferro-lyase (ferrochelatase) (COG0276; EC 4.99.1.1): P8S53_RS13580 (WP_277806717.1, 350 aa)
- CysG2, Siroheme synthase (precorrin-2 oxidase/ferrochelatase domain) (COG1648; EC 1.3.1.76): P8S53_RS05635 (WP_277806168.1, 459 aa), P8S53_RS10335 (WP_277803887.1, 462 aa)
Not found in this genome: HemA (COG0373), HemL (COG0001), FldA (COG0716), HemY (COG1232)

Pathway or system: Heme biosynthesis.
